KBase model GCF_001077715.1: Fatty Acid Degradation
Organism: Candidatus Coxiella mudrowiae
3 reactions and 1 gene.
The model file names no subsystems; reactions are grouped by the subsystem or pathway that their identifiers have in BiGG, VMH, KEGG or MetaCyc, so a group may be only a fragment of its pathway.

1. Butanoyl-CoA:oxygen 2-oxidoreductase (rxn00872_c0), EC 1.3.3.6, 1.3.8.1, 1.3.99.-
   Crotonyl-CoA + FADH2 → FAD + H+ + Butyryl-CoA  (cytosol)
   Genes: CleRt_RS04970

2. Fatty acid oxidation (double bond on odd num. carbon), peroxisomal (rxn09467_c0)
   8 NADH + 9 Acetyl-CoA + 7 H2O2 + 9 H+ → 8 H2O + 8 NAD + 7 O2 + 8 CoA + Octadecenoyl-CoA  (cytosol)

3. Acetyl-CoA:acetyl-CoA C-acetyltransferase (rxn00178_c0), EC 2.3.1.9
   2 Acetyl-CoA → CoA + Acetoacetyl-CoA  (cytosol)